Urea cycle in Brenthis ino

Class: Nitrogen metabolism. Proteins placed by automatic annotation (unreviewed entries).

Sub-pathway: (N(omega)-L-arginino)succinate from L-aspartate and L-citrulline
Step 1 of 1: argininosuccinate synthase (EC 6.3.4.5). Genes: BINO364_LOCUS8310 (A0A8J9YC49)
  L-citrulline + L-aspartate + ATP = 2-(N(omega)-L-arginino)succinate + AMP + diphosphate + H(+) [RHEA:10932]

Sub-pathway: L-ornithine and urea from L-arginine
Step 1 of 1: arginase (EC 3.5.3.1). Genes: BINO364_LOCUS8444 (A0A8J9ULT8)
  L-arginine + H2O = urea + L-ornithine [RHEA:20569]
